Pentose phosphate pathway in Staphylococcus haemolyticus JCSC1435

Genome GCF_000009865.1 (Bacilli); 8 of 8 orthologous groups present.

- Zwf, Glucose-6-phosphate dehydrogenase (COG0364; EC 1.1.1.49): SH_RS06885 (WP_011275707.1, 494 aa)
- Pgl, 6-phosphogluconolactonase (COG0363; EC 3.1.1.31): SH_RS01275 (WP_011274607.1, 242 aa), SH_RS05385 (WP_011275409.1, 199 aa)
- Gnd, 6-phosphogluconate dehydrogenase (COG0362; EC 1.1.1.44): SH_RS06865 (WP_011275702.1, 468 aa)
- Rpe, Ribulose-5-phosphate 3-epimerase (COG0036; EC 5.1.3.1): SH_RS08250 (WP_011275978.1, 214 aa)
- RpiA, Ribose 5-phosphate isomerase A (COG0120; EC 5.3.1.6): SH_RS03355 (WP_011275045.1, 230 aa)
- RpiB, Ribose 5-phosphate isomerase B (COG0698; EC 5.3.1.6): SH_RS03935 (WP_011275155.1, 142 aa), SH_RS03940 (WP_011275156.1, 171 aa)
- TktA, Transketolase (COG0021; EC 2.2.1.1): SH_RS07610 (WP_011275856.1, 662 aa)
- TalB, Transaldolase (COG0176; EC 2.2.1.2): SH_RS05600 (WP_011275446.1, 237 aa)
